Organism: Luteimonas deserti. Proteins placed by automatic annotation (unreviewed entries).

Sub-pathway: L-homocysteine from S-adenosyl-L-homocysteine
Step 1 of 1: adenosylhomocysteinase (EC 3.13.2.1). Genes: ahcY (H0E82_06775, A0A7Z0TU42)
  S-adenosyl-L-homocysteine + H2O = L-homocysteine + adenosine [RHEA:21708]

Pathway: L-homocysteine biosynthesis (amino-acid biosynthesis) in Luteimonas deserti.
